Organism: Oleiphilus messinensis ME102, genome GCF_002162375.1 (Gammaproteobacteria); 7 of 8 orthologous groups of one pathway present.

- UbiE, Ubiquinone/menaquinone biosynthesis C-methylase UbiE/MenG (COG2226): OLMES_RS02090 (WP_087459725.1, 349 aa), OLMES_RS04490 (WP_087460151.1, 454 aa), OLMES_RS04640 (WP_087460179.1, 200 aa), OLMES_RS04925 (WP_087460228.1, 263 aa), OLMES_RS09085 (WP_087460972.1, 290 aa), OLMES_RS13200 (WP_087461692.1, 1999 aa), OLMES_RS14995 (WP_087462008.1, 263 aa), OLMES_RS15410 (WP_087462087.1, 250 aa), OLMES_RS17410 (WP_087462434.1, 299 aa), OLMES_RS18595 (WP_198343032.1, 245 aa), OLMES_RS18600 (WP_087462641.1, 206 aa), OLMES_RS20815 (WP_087463035.1, 287 aa), OLMES_RS21760 (WP_087463188.1, 217 aa), OLMES_RS21950 (WP_087463219.1, 222 aa), OLMES_RS25135 (WP_087463784.1, 215 aa), OLMES_RS25635 (WP_087463874.1, 234 aa), OLMES_RS26355 (WP_087464003.1, 272 aa), OLMES_RS27335 (WP_157678655.1, 269 aa), OLMES_RS27520 (WP_087464212.1, 282 aa), OLMES_RS27595 (WP_087464227.1, 257 aa)
- CypX, Cytochrome P450 (COG2124; EC 1.14.14.46): OLMES_RS11400 (WP_087461373.1, 278 aa), OLMES_RS11410 (WP_087461374.1, 156 aa), OLMES_RS21400 (WP_087463137.1, 470 aa), OLMES_RS25525 (WP_087463854.1, 461 aa)
- BioF, 7-keto-8-aminopelargonate synthetase (COG0156; EC 2.3.1.47): OLMES_RS09075 (WP_087460970.1, 393 aa)
- BioA, Adenosylmethionine-8-amino-7-oxononanoate aminotransferase (COG0161; EC 2.6.1.62): OLMES_RS08405 (WP_232465295.1, 461 aa)
- BioD, Dethiobiotin synthetase (COG0132; EC 6.3.3.3): OLMES_RS09090 (WP_087460973.1, 226 aa)
- BioB, Biotin synthase (COG0502; EC 2.8.1.6): OLMES_RS09070 (WP_087460969.1, 352 aa)
- BirA2, Biotin-protein ligase (COG0340; EC 6.3.4.15): OLMES_RS03240 (WP_087459929.1, 329 aa)
Not found in this genome: BioW (COG1424)

Pathway or system: Biotin biosynthesis.
